Cell wall organisation > cellulose > cellulose synthase complex (CSC) > microtubule-dependent CSC insertion > regulatory protein (CSI)
Lactuca sativa, MapMan bin assignment (PLAZA 5.0)

Identifier: 21.1.1.4.2
Parent bin: Cell wall organisation > cellulose > cellulose synthase complex (CSC) > microtubule-dependent CSC insertion

Genes assigned to this bin (3):
- Lsat_1_v5_gn_4_139981
- Lsat_1_v5_gn_4_137061
- Lsat_1_v5_gn_2_67780
